# Protein modification > tyrosine sulfation

Organism: Zostera marina
Source: MapMan bin assignment (PLAZA 5.0)

Protein modification > tyrosine sulfation > tyrosyl protein sulfotransferase (1):
- Zosma06g28840

Identifier: 18.6
Parent bin: Protein modification
Child terms with annotated genes: Protein modification > tyrosine sulfation > tyrosyl protein sulfotransferase (1)
